# ErbB signaling pathway - Oncorhynchus tshawytscha (Chinook salmon)
KEGG pathway otw04012
Organism: Oncorhynchus tshawytscha (Chinook salmon) (Eukaryotes > Animals > Fishes > other Teleostei)
Derived from the reference map by orthology, which does not show that the pathway is active here.
Class: Environmental Information Processing > Signal transduction

Interactions and regulation (reference wiring, genes placed by orthology)
- egf activates the complex of 112226767 [EGFR] group (112226767 [EGFR], 112227760 [EGFR], 112232691 [EGFR], 112260663 [EGFR]) + 112226767 [EGFR] group and 112226767 [EGFR] group.
- 112226767 [EGFR] group activates plcg1/plcg2/112251330 [PLCG1], 112223777 [STAT5B]/112225727 [STAT5B]/112258659 [STAT5B], 112220384 [CRK] group (112220384 [CRK], 112228388 [CRK], 112230946 [CRK], 112258044 [CRK], 112265169 [CRK], 112266812 [CRK]) and shc1 group (shc1, shc3, 121841079 [SHC1], 112235421 [SHC2], 112250883 [SHC2]) by phosphorylation.
- 112226767 [EGFR] group activates src group (src, 112216306 [SRC], 112255048 [SRC], 112267038 [SRC]) and 112230281 [GRB2] group (112230281 [GRB2], 112234604 [GRB2], 112258867 [GRB2], 112264096 [GRB2]).
- plcg1/plcg2/112251330 [PLCG1] is linked to camk2b2 group (camk2b2, camk2a, camk2g2, 112214809 [CAMK2], 112223409 [CAMK2], 112224310 [CAMK2], 112229044 [CAMK2], 112230774 [CAMK2], 112240193 [CAMK2], 112248878 [CAMK2], 112254385 [CAMK2], 112260091 [CAMK2], 121847918 [CAMK2]) via D-myo-Inositol 1,4,5-trisphosphate.
- plcg1/plcg2/112251330 [PLCG1] is linked to 112225772 [PRKCA] group (112225772 [PRKCA], 112230347 [PRKCA], 112265049 [PRKCA], 121844131 [PRKCB], 121845244 [PRKCB], 112239941 [PRKCG], 112240612 [PRKCG]) via Diacylglycerol.
- src group activates ptk2aa/112245979 [PTK2] by phosphorylation.
- 112220384 [CRK] group activates 112219306 [ABL1] group (112219306 [ABL1], 112230988 [ABL1], 112248210 [ABL2], 112251019 [ABL2]).
- shc1 group activates 112230281 [GRB2] group.
- 112230281 [GRB2] group activates sos2 group (sos2, 112230419 [SOS], 112255836 [SOS], 112265983 [SOS]).
- sos2 group activates kras group (kras, 112218668 [HRAS], 112252501 [HRAS], zgc:55558, 112252543 [KRAS]).
- kras group activates raf1a group (raf1a, araf, 121843711 [BRAF], 112222214 [RAF1], 112265332 [ARAF]).
- raf1a group activates map2k1 group (map2k1, map2k2b, map2k2a, 112231367 [MAP2K2]) by phosphorylation.
- map2k1 group activates mapk3 group (mapk3, 112237408 [ERK], 112242516 [ERK], 112251959 [ERK], 112262493 [ERK]) by phosphorylation.
- mapk3 group activates mycb group (mycb, mych, 112215682 [MYC], 112227947 [MYC], 112254112 [MYC]) and elk1 by phosphorylation.
- 112230281 [GRB2] group activates 112236864 [GAB1].
- 112236864 [GAB1] activates pik3cd group (pik3cd, pik3ca, pik3r1, 112227144 [PIK3CA_B_D], 112260202 [PIK3CA_B_D], zgc:158659, 112266167 [PIK3CA_B_D], 112267269 [PIK3CA_B_D], 112226747 [PIK3R1_2_3], 112230790 [PIK3R1_2_3], 112234933 [PIK3R1_2_3], 112244626 [PIK3R1_2_3], 112248937 [PIK3R1_2_3], 112250738 [PIK3R1_2_3], 112250872 [PIK3R1_2_3], 112252131 [PIK3R1_2_3], 112260309 [PIK3R1_2_3], 112260699 [PIK3R1_2_3]).
- pik3cd group is linked to akt3a group (akt3a, akt2, 112217662 [AKT], 112225150 [AKT], 112230362 [AKT], 112231417 [AKT], 112250387 [AKT], 112256640 [AKT], 112261841 [AKT], 112265172 [AKT], 112267273 [AKT]) via Phosphatidylinositol-3,4,5-trisphosphate.
- akt3a group activates mtor by phosphorylation.
- akt3a group inhibits bada/badb, 112225427 [GSK3B] group (112225427 [GSK3B], 112241148 [GSK3B], 112253980 [GSK3B], 112266570 [GSK3B]), 112214453 [CDKN1B] group (112214453 [CDKN1B], 112216753 [CDKN1B], 112218171 [CDKN1B], 112240696 [CDKN1B]) and cdkn1a group (cdkn1a, 112214357 [CDKN1A], 112216848 [CDKN1A], 112254565 [CDKN1A]) by phosphorylation.
- mtor activates 112231729 [RPS6KB] group (112231729 [RPS6KB], 112234433 [RPS6KB], 112246925 [RPS6KB], 112257848 [RPS6KB], 112265573 [RPS6KB], 112267151 [RPS6KB]) by phosphorylation.
- mtor inhibits 112248503 [EIF4EBP1]/112262850 [EIF4EBP1] by phosphorylation.
- 112226767 [EGFR] group activates plcg1/plcg2/112251330 [PLCG1], cblb group (cblb, 112228511 [CBL], 112244677 [CBL], 112257934 [CBL], 112266723 [CBL]), 112223777 [STAT5B]/112225727 [STAT5B]/112258659 [STAT5B] and 112220384 [CRK] group by phosphorylation.
- 112226767 [EGFR] group activates src group and 112230281 [GRB2] group.
- 112226767 [EGFR] group acts indirectly on nck1b/112227607 [NCK1].
- nck1b/112227607 [NCK1] activates pak2b group (pak2b, 112234003 [PAK1], 112267001 [PAK1], 112236105 [PAK2], 112245139 [PAK2], 112254024 [PAK2], 112228863 [PAK3], 112231277 [PAK3], 112265297 [PAK4], 112266882 [PAK4], 112217822 [PAK5], 112250569 [PAK5], 112249908 [PAK6], 112255751 [PAK6], 112262320 [PAK6]).
- pak2b group acts indirectly on map2k4b group (map2k4b, 112223363 [MAP2K4], 112234111 [MAP2K4], 112258936 [MAP2K4], 112245836 [MAP2K7], 112265255 [MAP2K7]).
- map2k4b group activates mapk8b group (mapk8b, mapk10, 112219617 [JNK], 112220751 [JNK], 112224208 [JNK], 112231415 [JNK], 112252352 [JNK], 112252764 [JNK]) by phosphorylation.
- mapk8b group activates jun group (jun, june, 112219784 [JUN], 112226753 [JUN], 112251077 [JUN], 112260691 [JUN]) and elk1 by phosphorylation.
- btc/112257517 [BTC] activates 112226767 [EGFR] group and 112224855 [ERBB4]/112238881 [ERBB4]/si:ch73-383l1.1.
- 112224855 [ERBB4]/112238881 [ERBB4]/si:ch73-383l1.1 activates shc1 group by phosphorylation.
- 112224855 [ERBB4]/112238881 [ERBB4]/si:ch73-383l1.1 activates 112230281 [GRB2] group and pik3cd group.
- 112224855 [ERBB4]/112238881 [ERBB4]/si:ch73-383l1.1 activates 112223777 [STAT5B]/112225727 [STAT5B]/112258659 [STAT5B] by phosphorylation.
- 112240792 [EREG] activates 112226767 [EGFR] group and 112224855 [ERBB4]/112238881 [ERBB4]/si:ch73-383l1.1.
- erbb2 activates shc1 group by phosphorylation.
- erbb2 activates 112230281 [GRB2] group.
- nrg1 activates the complex of 112217489 [ERBB3] group (112217489 [ERBB3], 112221510 [ERBB3], 112247353 [ERBB3], 112254613 [ERBB3]) + 112217489 [ERBB3] group, 112217489 [ERBB3] group and 112224855 [ERBB4]/112238881 [ERBB4]/si:ch73-383l1.1.
- 112217489 [ERBB3] group activates pik3cd group.
- The complex of 112217489 [ERBB3] group + erbb2 activates shc1 group by phosphorylation.
- The complex of 112217489 [ERBB3] group + erbb2 activates 112230281 [GRB2] group.
- nrg3b activates 112224855 [ERBB4]/112238881 [ERBB4]/si:ch73-383l1.1.
- 112218577 [NRG4] activates 112224855 [ERBB4]/112238881 [ERBB4]/si:ch73-383l1.1.
- The complex of 112224855 [ERBB4]/112238881 [ERBB4]/si:ch73-383l1.1 + erbb2 activates shc1 group by phosphorylation.
- The complex of 112224855 [ERBB4]/112238881 [ERBB4]/si:ch73-383l1.1 + erbb2 activates 112230281 [GRB2] group and pik3cd group.

Genes
- pik3cd (112216060): phosphatidylinositol 4,5-bisphosphate 3-kinase catalytic subunit delta isoform isoform X1 [K00922; EC 2.7.1.153]
- 112227144: phosphatidylinositol 4,5-bisphosphate 3-kinase catalytic subunit alpha isoform [K00922; EC 2.7.1.153]
- pik3ca (112251044): phosphatidylinositol 4,5-bisphosphate 3-kinase catalytic subunit alpha isoform isoform X1 [K00922; EC 2.7.1.153]
- 112260202: phosphatidylinositol 4,5-bisphosphate 3-kinase catalytic subunit alpha isoform [K00922; EC 2.7.1.153]
- zgc:158659 (112265788): phosphatidylinositol 4,5-bisphosphate 3-kinase catalytic subunit alpha isoform [K00922; EC 2.7.1.153]
- 112266167: phosphatidylinositol 4,5-bisphosphate 3-kinase catalytic subunit beta isoform-like [K00922; EC 2.7.1.153]
- 112267269: phosphatidylinositol 4,5-bisphosphate 3-kinase catalytic subunit beta isoform [K00922; EC 2.7.1.153]
- plcg1 (112222319): 1-phosphatidylinositol 4,5-bisphosphate phosphodiesterase gamma-1 isoform X1 [K01116; EC 3.1.4.11]
- 112251330: 1-phosphatidylinositol 4,5-bisphosphate phosphodiesterase gamma-1-like [K01116; EC 3.1.4.11]
- bada (112228809): bcl2-associated agonist of cell death [K02158]
- badb (112237949): BCL2 associated agonist of cell death b [K02158]
- pik3r1 (112220315): phosphatidylinositol 3-kinase regulatory subunit alpha isoform X1 [K02649]
- 112226747: phosphatidylinositol 3-kinase regulatory subunit gamma [K02649]
- 112230790: phosphatidylinositol 3-kinase regulatory subunit alpha isoform X2 [K02649]
- 112234933: phosphatidylinositol 3-kinase regulatory subunit gamma isoform X1 [K02649]
- 112244626: phosphatidylinositol 3-kinase regulatory subunit gamma isoform X2 [K02649]
- 112248937: phosphatidylinositol 3-kinase regulatory subunit alpha [K02649]
- 112250738: phosphatidylinositol 3-kinase regulatory subunit gamma [K02649]
- 112250872: phosphatidylinositol 3-kinase regulatory subunit gamma isoform X1 [K02649]
- 112252131: phosphatidylinositol 3-kinase regulatory subunit gamma [K02649]
- 112260309: phosphatidylinositol 3-kinase regulatory subunit gamma [K02649]
- 112260699: phosphatidylinositol 3-kinase regulatory subunit gamma [K02649]
- 112225772: protein kinase C alpha type-like [K02677; EC 2.7.11.13]
- 112230347: protein kinase C alpha type [K02677; EC 2.7.11.13]
- 112265049: protein kinase C alpha type isoform X1 [K02677; EC 2.7.11.13]
- 112218668: GTPase HRas [K02833]
- 112252501: GTPase HRas [K02833]
- 112225427: glycogen synthase kinase-3 beta isoform X1 [K03083; EC 2.7.11.26]
- 112241148: glycogen synthase kinase-3 beta isoform X1 [K03083; EC 2.7.11.26]
- 112253980: glycogen synthase kinase-3 beta isoform X1 [K03083; EC 2.7.11.26]
- 112266570: glycogen synthase kinase-3 beta isoform X1 [K03083; EC 2.7.11.26]
- 112230419: son of sevenless [K03099]
- 112255836: son of sevenless [K03099]
- sos2 (112262240): LOW QUALITY PROTEIN: son of sevenless homolog 2 [K03099]
- 112265983: son of sevenless [K03099]
- egf (112256330): pro-epidermal growth factor [K04357]
- 112226767: epidermal growth factor receptor [K04361; EC 2.7.10.1]
- 112227760: melanoma receptor tyrosine-protein kinase-like [K04361; EC 2.7.10.1]
- 112232691: LOW QUALITY PROTEIN: melanoma receptor tyrosine-protein kinase-like [K04361; EC 2.7.10.1]
- 112260663: epidermal growth factor receptor isoform X1 [K04361; EC 2.7.10.1]
- 112230281: growth factor receptor-bound protein 2 [K04364]
- 112234604: growth factor receptor-bound protein 2 [K04364]
- 112258867: growth factor receptor-bound protein 2 isoform X1 [K04364]
- 112264096: growth factor receptor-bound protein 2 [K04364]
- 121843711: serine\/threonine-protein kinase B-raf-like [K04365; EC 2.7.11.1]
- raf1a (112215764): raf-1 proto-oncogene, serine/threonine kinase a isoform X1 [K04366; EC 2.7.11.1]
- 112222214: RAF proto-oncogene serine\/threonine-protein kinase [K04366; EC 2.7.11.1]
- map2k1 (112262497): dual specificity mitogen-activated protein kinase kinase 1 isoform X1 [K04368; EC 2.7.12.2]
- 112231367: dual specificity mitogen-activated protein kinase kinase 2 [K04369; EC 2.7.12.2]
- map2k2b (112237794): dual specificity mitogen-activated protein kinase kinase 2b [K04369; EC 2.7.12.2]
- map2k2a (112250875): dual specificity mitogen-activated protein kinase kinase 2 [K04369; EC 2.7.12.2]
- 112237408: mitogen-activated protein kinase 1 [K04371; EC 2.7.11.24]
- 112242516: mitogen-activated protein kinase 1 [K04371; EC 2.7.11.24]
- mapk3 (112251950): mitogen-activated protein kinase 1 [K04371; EC 2.7.11.24]
- 112251959: mitogen-activated protein kinase 1 [K04371; EC 2.7.11.24]
- 112262493: mitogen-activated protein kinase 1 [K04371; EC 2.7.11.24]
- elk1 (112222342): ETS domain-containing protein Elk-1 [K04375]
- 112215682: transcriptional regulator Myc [K04377]
- 112227947: transcriptional regulator Myc [K04377]
- mycb (112250064): transcriptional regulator Myc-B isoform X1 [K04377]
- 112254112: transcriptional regulator Myc-2 [K04377]
- mych (112266912): myelocytomatosis oncogene homolog [K04377]
- 112234003: LOW QUALITY PROTEIN: serine/threonine-protein kinase PAK 1 [K04409; EC 2.7.11.1]
- 112267001: LOW QUALITY PROTEIN: serine/threonine-protein kinase PAK 1-like [K04409; EC 2.7.11.1]
- 112236105: serine\/threonine-protein kinase PAK 2 isoform X1 [K04410; EC 2.7.11.1]
- 112245139: serine\/threonine-protein kinase PAK 2 isoform X2 [K04410; EC 2.7.11.1]
- pak2b (112250960): serine/threonine-protein kinase PAK 2b isoform X1 [K04410; EC 2.7.11.1]
- 112254024: serine\/threonine-protein kinase PAK 2 isoform X1 [K04410; EC 2.7.11.1]
- 112223363: dual specificity mitogen-activated protein kinase kinase 4 isoform X1 [K04430; EC 2.7.12.2]
- map2k4b (112233675): dual specificity mitogen-activated protein kinase kinase 4b isoform X1 [K04430; EC 2.7.12.2]
- 112234111: dual specificity mitogen-activated protein kinase kinase 4 isoform X1 [K04430; EC 2.7.12.2]
- 112258936: dual specificity mitogen-activated protein kinase kinase 4 isoform X1 [K04430; EC 2.7.12.2]
- 112245836: dual specificity mitogen-activated protein kinase kinase 7-like isoform X1 [K04431; EC 2.7.12.2]
- 112265255: dual specificity mitogen-activated protein kinase kinase 7 isoform X1 [K04431; EC 2.7.12.2]
- 112220384: C-crk adapter molecule crk [K04438]
- 112228388: C-crk adapter molecule crk [K04438]
- 112230946: C-crk adapter molecule crk [K04438]
- 112258044: C-crk adapter molecule crk [K04438]
- 112265169: C-crk adapter molecule crk [K04438]
- 112266812: C-crk adapter molecule crk [K04438]
- 112219617: mitogen-activated protein kinase 10 isoform X1 [K04440; EC 2.7.11.24]
- 112220751: mitogen-activated protein kinase 9 isoform X1 [K04440; EC 2.7.11.24]
- mapk8b (112223506): mitogen-activated protein kinase 8 isoform X1 [K04440; EC 2.7.11.24]
- 112224208: mitogen-activated protein kinase 8-like isoform X3 [K04440; EC 2.7.11.24]
- 112231415: mitogen-activated protein kinase 9 [K04440; EC 2.7.11.24]
- 112252352: mitogen-activated protein kinase 8 isoform X1 [K04440; EC 2.7.11.24]
- 112252764: mitogen-activated protein kinase 8 isoform X1 [K04440; EC 2.7.11.24]
- mapk10 (112257338): mitogen-activated protein kinase 10 isoform X2 [K04440; EC 2.7.11.24]
- 112219784: transcription factor AP-1 [K04448]
- 112226753: transcription factor AP-1 [K04448]
- jun (112248681): transcription factor AP-1 isoform X1 [K04448]
- 112251077: transcription factor AP-1 [K04448]
- june (112257314): junE proto-oncogene, AP-1 transcription factor subunit [K04448]
- 112260691: transcription factor AP-1 [K04448]
- 112217662: RAC-alpha serine\/threonine-protein kinase isoform X2 [K04456; EC 2.7.11.1]
- akt3a (112224566): RAC-gamma serine/threonine-protein kinase [K04456; EC 2.7.11.1]
- 112225150: RAC-beta serine\/threonine-protein kinase [K04456; EC 2.7.11.1]
- 112230362: RAC-gamma serine\/threonine-protein kinase [K04456; EC 2.7.11.1]
- 112231417: RAC-beta serine\/threonine-protein kinase-like [K04456; EC 2.7.11.1]
- 112250387: RAC-alpha serine\/threonine-protein kinase isoform X1 [K04456; EC 2.7.11.1]
- 112256640: RAC-alpha serine\/threonine-protein kinase isoform X1 [K04456; EC 2.7.11.1]
- 112261841: RAC-alpha serine\/threonine-protein kinase [K04456; EC 2.7.11.1]
- 112265172: RAC-gamma serine\/threonine-protein kinase [K04456; EC 2.7.11.1]
- akt2 (112265711): RAC-beta serine/threonine-protein kinase [K04456; EC 2.7.11.1]
- 112267273: RAC-beta serine\/threonine-protein kinase [K04456; EC 2.7.11.1]
- 112214809: calcium\/calmodulin-dependent protein kinase type II delta 1 chain isoform X1 [K04515; EC 2.7.11.17]
- camk2b2 (112219901): calcium\/calmodulin-dependent protein kinase type II subunit beta isoform X1 [K04515; EC 2.7.11.17]
- 112223409: calcium\/calmodulin-dependent protein kinase type II subunit alpha isoform X1 [K04515; EC 2.7.11.17]
- 112224310: calcium\/calmodulin-dependent protein kinase type II subunit gamma isoform X1 [K04515; EC 2.7.11.17]
- 112229044: calcium\/calmodulin-dependent protein kinase type II subunit alpha isoform X1 [K04515; EC 2.7.11.17]
- 112230774: calcium\/calmodulin-dependent protein kinase type II subunit beta isoform X1 [K04515; EC 2.7.11.17]
- camk2a (112231126): calcium\/calmodulin-dependent protein kinase type II subunit alpha isoform X4 [K04515; EC 2.7.11.17]
- 112240193: calcium\/calmodulin-dependent protein kinase type II delta 2 chain-like isoform X1 [K04515; EC 2.7.11.17]
- 112248878: calcium\/calmodulin-dependent protein kinase type II subunit beta isoform X23 [K04515; EC 2.7.11.17]
- camk2g2 (112252993): calcium\/calmodulin-dependent protein kinase type II subunit gamma isoform X1 [K04515; EC 2.7.11.17]
- 112254385: calcium\/calmodulin-dependent protein kinase type II subunit gamma isoform X1 [K04515; EC 2.7.11.17]
- 112260091: calcium\/calmodulin-dependent protein kinase type II delta 1 chain isoform X1 [K04515; EC 2.7.11.17]
- 121847918: calcium\/calmodulin-dependent protein kinase type II delta chain-like isoform X1 [K04515; EC 2.7.11.17]
- 112231729: ribosomal protein S6 kinase beta-2 isoform X1 [K04688; EC 2.7.11.1]
- 112234433: ribosomal protein S6 kinase beta-2 [K04688; EC 2.7.11.1]
- 112246925: ribosomal protein S6 kinase beta-1 isoform X1 [K04688; EC 2.7.11.1]
- 112257848: ribosomal protein S6 kinase beta-1 isoform X1 [K04688; EC 2.7.11.1]
- 112265573: ribosomal protein S6 kinase beta-1 isoform X1 [K04688; EC 2.7.11.1]
- 112267151: ribosomal protein S6 kinase beta-1 [K04688; EC 2.7.11.1]
- 112228511: E3 ubiquitin-protein ligase CBL isoform X1 [K04707; EC 2.3.2.27]
- 112244677: E3 ubiquitin-protein ligase CBL [K04707; EC 2.3.2.27]
- 112257934: E3 ubiquitin-protein ligase CBL [K04707; EC 2.3.2.27]
- 112266723: E3 ubiquitin-protein ligase CBL [K04707; EC 2.3.2.27]
- erbb2 (112223875): receptor tyrosine-protein kinase erbB-2 [K05083; EC 2.7.10.1]
- 112217489: receptor tyrosine-protein kinase erbB-3 isoform X1 [K05084; EC 2.7.10.1]
- 112221510: receptor tyrosine-protein kinase erbB-3-like isoform X1 [K05084; EC 2.7.10.1]
- 112247353: receptor tyrosine-protein kinase erbB-3-like [K05084; EC 2.7.10.1]
- 112254613: receptor tyrosine-protein kinase erbB-3 isoform X1 [K05084; EC 2.7.10.1]
- 112224855: receptor tyrosine-protein kinase erbB-4-like [K05085; EC 2.7.10.1]
- 112238881: receptor tyrosine-protein kinase erbB-4-like [K05085; EC 2.7.10.1]
- si:ch73-383l1.1 (112240957): LOW QUALITY PROTEIN: receptor tyrosine-protein kinase erbB-4 [K05085; EC 2.7.10.1]
- nrg1 (112246756): neuregulin 1 [K05455]
- nrg3b (112223318): pro-neuregulin-3, membrane-bound isoform [K05457]
- 112218577: neuregulin 4 [K05458]
- 112216306: proto-oncogene tyrosine-protein kinase Src isoform X1 [K05704; EC 2.7.10.2]
- src (112221781): proto-oncogene tyrosine-protein kinase Src isoform X1 [K05704; EC 2.7.10.2]
- 112255048: proto-oncogene tyrosine-protein kinase Src isoform X1 [K05704; EC 2.7.10.2]
- 112267038: proto-oncogene tyrosine-protein kinase Src isoform X1 [K05704; EC 2.7.10.2]
- ptk2aa (112229535): protein tyrosine kinase 2aa isoform X8 [K05725; EC 2.7.10.2]
- 112245979: focal adhesion kinase 1 isoform X1 [K05725; EC 2.7.10.2]
- 112228863: serine\/threonine-protein kinase PAK 3 isoform X2 [K05733; EC 2.7.11.1]
- 112231277: serine\/threonine-protein kinase PAK 3-like isoform X1 [K05733; EC 2.7.11.1]
- 112265297: serine\/threonine-protein kinase PAK 4 [K05734; EC 2.7.11.1]
- 112266882: serine\/threonine-protein kinase PAK 4 [K05734; EC 2.7.11.1]
- 112249908: serine\/threonine-protein kinase PAK 6 [K05735; EC 2.7.11.1]
- 112255751: LOW QUALITY PROTEIN: serine\/threonine-protein kinase PAK 6 [K05735; EC 2.7.11.1]
- 112262320: serine\/threonine-protein kinase PAK 6 [K05735; EC 2.7.11.1]
- 112217822: serine\/threonine-protein kinase PAK 5-like isoform X1 [K05736; EC 2.7.11.1]
- 112250569: LOW QUALITY PROTEIN: serine\/threonine-protein kinase PAK 5 [K05736; EC 2.7.11.1]
- plcg2 (112252303): 1-phosphatidylinositol 4,5-bisphosphate phosphodiesterase gamma-2 [K05859; EC 3.1.4.11]
- shc1 (112222667): LOW QUALITY PROTEIN: SHC-transforming protein 1 [K06279]
- 121841079: SHC-transforming protein 1 [K06279]
- 112219306: tyrosine-protein kinase ABL1 isoform X1 [K06619; EC 2.7.10.2]
- 112230988: tyrosine-protein kinase ABL1 isoform X1 [K06619; EC 2.7.10.2]
- 112214453: cyclin-dependent kinase inhibitor 1B [K06624]
- 112216753: cyclin-dependent kinase inhibitor 1B [K06624]
- 112218171: cyclin-dependent kinase inhibitor 1B [K06624]
- 112240696: cyclin-dependent kinase inhibitor 1B [K06624]
- 112214357: cyclin-dependent kinase inhibitor 1 isoform X1 [K06625]
- 112216848: cyclin-dependent kinase inhibitor 1 isoform X1 [K06625]
- cdkn1a (112217839): cyclin-dependent kinase inhibitor 1 isoform X1 [K06625]
- 112254565: cyclin-dependent kinase inhibitor 1C [K06625]
- mtor (112215922): serine/threonine-protein kinase mTOR isoform X1 [K07203; EC 2.7.11.1]
- 112248503: eukaryotic translation initiation factor 4E-binding protein 2 [K07205]
- 112262850: eukaryotic translation initiation factor 4E-binding protein 2 [K07205]
- 112227607: NCK adaptor protein 1 [K07365]
- nck1b (112237854): NCK adaptor protein 1 [K07365]
- kras (112218714): GTPase KRas isoform X1 [K07827]
- zgc:55558 (112226270): zgc:55558 [K07827]
- 112252543: GTPase KRas isoform X1 [K07827]
- araf (112248687): serine/threonine-protein kinase A-Raf [K08845; EC 2.7.11.1]
- 112265332: serine/threonine-protein kinase A-Raf-like isoform X1 [K08845; EC 2.7.11.1]
- 112248210: tyrosine-protein kinase ABL2 isoform X1 [K08887; EC 2.7.10.2]
- 112251019: tyrosine-protein kinase ABL2 isoform X1 [K08887; EC 2.7.10.2]
- 112236864: GRB2-associated-binding protein 1 isoform X1 [K09593]
- btc (112219521): betacellulin [K09783]
- 112257517: betacellulin [K09783]
- 112240792: epiregulin [K09784]
- 112223777: signal transducer and activator of transcription 5B isoform X1 [K11224]
- 112225727: signal transducer and activator of transcription 5B-like [K11224]
- 112258659: signal transducer and activator of transcription 5B-like [K11224]
- 112235421: SHC-transforming protein 2 [K17447]
- 112250883: SHC-transforming protein 2 [K17447]
- shc3 (112257355): SHC-transforming protein 3 [K17448]
- 121844131: LOW QUALITY PROTEIN: protein kinase C beta type-like [K19662; EC 2.7.11.13]
- 121845244: protein kinase C beta type-like [K19662; EC 2.7.11.13]
- 112239941: protein kinase C alpha type-like [K19663; EC 2.7.11.13]
- 112240612: protein kinase C alpha type-like [K19663; EC 2.7.11.13]
- cblb (112216734): E3 ubiquitin-protein ligase CBL-B-B [K22517; EC 2.3.2.27]
